MapMan bin: RNA biosynthesis > RNA polymerase II-dependent transcription > RNA polymerase-II assembly and nuclear import > nuclear import factor (GPN1/QQT2)
Species: Prasinoderma coloniale
Database: MapMan bin assignment (PLAZA 5.0)
Identifier: 15.3.1.3
Parent bin: RNA biosynthesis > RNA polymerase II-dependent transcription > RNA polymerase-II assembly and nuclear import

Genes assigned to this bin (1):
- PRCOL_00000431
